EMBL GEMs Oceanospirillum maris DSM 6286: genome-scale metabolic model of Oceanospirillum maris DSM 6286
Built automatically with CarveMe from the RefSeq genome (Machado et al. 2018, PMID 30192979).

The model has 1525 reactions, 1127 metabolites and 789 genes. Metabolites by compartment: cytosol 816, periplasm 187, extracellular space 124.
The model file names no subsystems; reactions are grouped by the subsystem or pathway that their identifiers have in BiGG, VMH, KEGG or MetaCyc, so a group may be only a fragment of its pathway.

Subsystems (reactions, genes):
- Glycerophospholipid metabolism: 130, 16
- Cofactor and Prosthetic Group Biosynthesis: 128, 116
- Exchange and demand reactions: 127, 0
- Transport, Inner Membrane: 114, 69
- Cell Envelope Biosynthesis: 108, 42
- Nucleotide Salvage Pathway: 82, 54
- Transport, Outer Membrane Porin: 70, 4
- Membrane Lipid Metabolism: 49, 29
- Transport: 47, 64
- Alternate Carbon Metabolism: 44, 47
- Arginine and proline metabolism: 39, 36
- Lipopolysaccharide Biosynthesis / Recycling: 32, 23
- Inorganic Ion Transport and Metabolism: 32, 33
- Murein Recycling: 25, 17
- PHAs Metabolism: 24, 3
- Transport, Outer Membrane: 24, 13
- Transport, extracellular: 23, 17
- Purine and Pyrimidine Biosynthesis: 23, 22
- Oxidative Phosphorylation: 21, 37
- Tyrosine, Tryptophan, and Phenylalanine Metabolism: 19, 24
- Reactions with no subsystem: 18, 12
- Valine, leucine, and isoleucine metabolism: 17, 12
- Aromatic Compounds Degradation, Toluene Pathway: 17, 6
- Lysine metabolism: 16, 9
- Methionine Metabolism: 14, 12
- Citric Acid Cycle: 13, 16
- Glycolysis / Gluconeogenesis: 13, 17
- Cysteine Metabolism: 12, 18
- Threonine and Lysine Metabolism: 12, 14
- Murein Biosynthesis: 11, 6
- Histidine metabolism: 10, 12
- Pyruvate metabolism: 9, 13
- Nitrogen metabolism: 9, 7
- Alanine and Aspartate Metabolism: 9, 15
- Pentose phosphate pathway: 8, 7
- Folate Metabolism: 8, 8
- Glycine and Serine Metabolism: 7, 10
- Anaplerotic Reactions: 7, 7
- 4 hydroxyphenylacetate catabolism: 6, 6
- Aromatic Compounds Degradation, B Ketoadipate pathway: 6, 2
- Lipids: 6, 2
- Vitamins and Cofactor Biosynthesis: 6, 3
- Amino acids and related molecules: 6, 3
- Sulfur metabolism: 5, 2
- Valine, leucine and isoleucine degradation: 5, 4
- Glutamate metabolism: 5, 9
- Fatty Acid Metabolism: 4, 0
- Glyoxylate and dicarboxylate metabolism: 4, 3
- Methylglyoxal Metabolism: 4, 4
- NAD Metabolism: 4, 3
- Aromatic Acid Breakdown: 3, 2
- Fatty Acid Degradation: 3, 4
- Purine metabolism: 3, 0
- Folate biosynthesis: 3, 2
- Fatty acid activation: 3, 3
- Glyoxylate Metabolism: 3, 2
- Glycine, serine, alanine, and threonine metabolism: 3, 2
- Propanoate metabolism: 2, 4
- Nucleotides and nucleic acids: 2, 0
- TCA cycle: 2, 2
- Glycine, serine and threonine metabolism: 2, 2
- Alternate Carbon and Nitrogen source, Amines and Polyamines Metabolism: 2, 2
- Aromatic Compound degradation: 2, 0
- Other Amino Acid Metabolism: 2, 3
- Membrane bioenergetics: 2, 1
- Energy Metabolism: 2, 1
- Pyrimidine catabolism: 2, 1
- Riboflavin metabolism: 2, 3
- Fructose and mannose metabolism: 2, 1
- Phosphate and sulfur: 2, 1
- Galactose metabolism: 2, 0
- Carbohydrates and related molecules: 2, 1
- Calvin cycle/Pentose phosphate pathway: 2, 2
- Tyrosine metabolism: 2, 3
- Biomass and maintenance functions: 2, 3
- Amino Acid Metabolism: 2, 3
- Gluconeogenesis: 2, 2
- Respiration: 2, 2
- Benzoate degradation: 1, 2
- Aminosugars metabolism: 1, 0
- Pyruvate Met: 1, 1
- Coenzymes and prosthetic groups: 1, 0
- IMP Biosynthesis: 1, 2
- Stickland Reaction: 1, 1
- Transport, ABC system: 1, 0
- Pyrimidine metabolism: 1, 1
- Central Metabolism: 1, 1
- Glycerolipid metabolism: 1, 1
- Butanoate metabolism: 1, 1
- Terpenoid backbone biosynthesis: 1, 1
- Channel-type facilitator: 1, 5
- Nucleotide Metabolism: 1, 1
- Polyprenyl Metabolism: 1, 1
- Other: 1, 0
- Nitrite metabolism: 1, 1
- Putative Transporters: 1, 1
- Vitamin B6 metabolism: 1, 2
- Pyridoxine Metabolism: 1, 1
- Alternate Carbon source: 1, 0
- Carbon fixation: 1, 0
- Pentose and glucuronate interconversions: 1, 0
- Nucleotides: 1, 2
- Oxidoreduction of electron transfer metabolites: 1, 1
- SUCC transport: 1, 1
- Lipopolysaccharide biosynthesis: 1, 1
- Cofactor and Prosthetic Group Metabolism: 1, 5
- Tryptophan metabolism: 1, 2
- UREA CYCLE: 1, 0

Biomass reaction Biomass reaction: 0.000215957 10-Formyltetrahydrofolate + 0.497466 L-Alanine + 0.000215957 S-Adenosyl-L-methionine + 0.286451 L-Arginine + 0.233442 L-Asparagine + 0.233442 L-Aspartate + 52.4155 ATP + 0.00504062 Calcium + 0.00504062 Chloride + 0.000557809 Coenzyme A + 9.68419e-05 Co2+ + 0.129292 CTP + 0.000686609 Cu2+ + 0.0886878 L-Cysteine + 0.0253397 DATP + 0.0261638 DCTP + 0.0261638 DGTP + 0.0253397 DTTP + 0.000215957 Flavin adenine dinucleotide oxidized + 0.00650293 Fe2+ + 0.00756142 Fe3+ + 0.254849 L-Glutamine + 0.254849 L-Glutamate + 0.59329 Glycine + 0.208303 GTP + 47.0666 H2O + 0.0917461 L-Histidine + 0.281354 L-Isoleucine + 0.189029 Potassium + 0.436303 L-Leucine + 0.332324 L-Lysine + 0.148832 L-Methionine + 0.00840103 Magnesium + 0.000215957 5,10-Methylenetetrahydrofolate + 0.000669178 Mn2+ + 9.68419e-05 Menaquinol 8 + 0.00177318 Nicotinamide adenine dinucleotide + 0.000432883 Nicotinamide adenine dinucleotide phosphate + 0.179414 L-Phenylalanine + 0.214074 L-Proline + 0.000215957 Pyridoxal 5'-phosphate + 0.000215957 Riboflavin + 0.208977 L-Serine + 0.004201 Sulfate + 0.000215957 5,6,7,8-Tetrahydrofolate + 0.000215957 Thiamine diphosphate + 0.245675 L-Threonine + 0.0550478 L-Tryptophan + 0.133541 L-Tyrosine + 0.0968419 Undecaprenyl-diphospho-N-acetylmuramoyl-(N-acetylglucosamine)-L-ala-D-glu-meso-2,6-diaminopimeloyl-D-ala-D-ala + 0.139553 UTP + 0.409798 L-Valine + 0.000330231 Zinc => 52.2462 ADP + 52.2462 H+ + 52.242 Phosphate + 0.749462 Diphosphate